Organism: Legionella nautarum. Proteins placed by automatic annotation (unreviewed entries).

Member: enoyl-[acyl-carrier-protein] reductase (NADH) (EC 1.3.1.9). Genes: Lnau_2624 (A0A0W0WKX7), fabI (Lnau_1949, A0A0W0WRV9)
  a 2,3-saturated acyl-[ACP] + NAD(+) = a (2E)-enoyl-[ACP] + NADH + H(+) [RHEA:10240]
Member: beta-ketoacyl-[acyl-carrier-protein] synthase III (EC 2.3.1.180). Genes: fabH (Lnau_1248, A0A0W0WVB6)
  malonyl-[ACP] + acetyl-CoA + H(+) = 3-oxobutanoyl-[ACP] + CO2 + CoA [RHEA:12080]
Member: 3-oxoacyl-[acyl-carrier-protein] reductase (EC 1.1.1.100). Genes: fabG (Lnau_1250, A0A0W0WVC8)
  a (3R)-hydroxyacyl-[ACP] + NADP(+) = a 3-oxoacyl-[ACP] + NADPH + H(+) [RHEA:17397]
Member: beta-ketoacyl-[acyl-carrier-protein] synthase I (EC 2.3.1.41); beta-ketoacyl-[acyl-carrier-protein] synthase II (EC 2.3.1.179). Genes: fabF_2 (Lnau_1252, A0A0W0WVC4), fabF_1 (Lnau_0663, A0A0W0WYT6)
  a fatty acyl-[ACP] + malonyl-[ACP] + H(+) = a 3-oxoacyl-[ACP] + holo-[ACP] + CO2 [RHEA:22836]
  (9Z)-hexadecenoyl-[ACP] + malonyl-[ACP] + H(+) = 3-oxo-(11Z)-octadecenoyl-[ACP] + holo-[ACP] + CO2 [RHEA:55040]
Other members. Genes: Lnau_2287 (A0A0W0WMH8), acpP_1 (Lnau_1251, A0A0W0WVB8), rkpA (Lnau_0662, A0A0W0WYR1), Lnau_0656 (A0A0W0WYU2), Lnau_0592 (A0A0W0X172), accB (Lnau_0415, A0A0W0X317)

Pathway: fatty acid biosynthesis (lipid metabolism) in Legionella nautarum.
